A KEGG organism pathway
Organism: Alkalibacter rhizosphaerae (Prokaryotes > Bacteria > Clostridia > Alkalibacter)
The steps and any description are KEGG's general ones. This genome's genes are matched to them by orthology.

Interactions and regulation (reference wiring, genes placed by orthology):
Vancomycin is linked to J0B03_11950 [vanSB] (relation type not given).

Genes:
J0B03_11950: HAMP domain-containing histidine kinase [K18345; EC 2.7.13.3]
J0B03_09950: M20/M25/M40 family metallo-hydrolase [K01921; EC 6.3.2.4]
J0B03_10155: D-alanine--D-alanine ligase [K01921; EC 6.3.2.4]
alr (J0B03_07805): alanine racemase [K01775; EC 5.1.1.1]
J0B03_02255: UDP-N-acetylmuramoyl-tripeptide--D-alanyl-D-alanine ligase [K01929; EC 6.3.2.10]
J0B03_02250: phospho-N-acetylmuramoyl-pentapeptide-transferase [K01000; EC 2.7.8.13]
murG (J0B03_02235): undecaprenyldiphospho-muramoylpentapeptide beta-N-acetylglucosaminyltransferase [K02563; EC 2.4.1.227]
J0B03_09010: M15 family metallopeptidase [K07260; EC 3.4.17.14]

The pathway described above: Vancomycin resistance - Alkalibacter rhizosphaerae
KEGG pathway alka01502
Class: Human Diseases > Drug resistance: antimicrobial
